Organism: Micromonospora zingiberis. Proteins placed by automatic annotation (unreviewed entries).

Sub-pathway: menaquinol from 1,4-dihydroxy-2-naphthoate
Step 2 of 2: demethylmenaquinone methyltransferase (EC 2.1.1.163). Genes: menG (E0H26_23530, A0A4R0GA11)
  a 2-demethylmenaquinol + S-adenosyl-L-methionine = a menaquinol + S-adenosyl-L-homocysteine + H(+) [RHEA:42640]

Not placed at a step:
Member: futalosine hydrolase (EC 3.2.2.26). Genes: mqnB (E0H26_03130, A0A4R0GRG5)
  futalosine + H2O = dehypoxanthine futalosine + hypoxanthine [RHEA:25904]
Member: aminodeoxyfutalosine synthase (EC 2.5.1.120). Genes: mqnE (E0H26_23660, A0A4R0G7L0)
  3-[(1-carboxyvinyl)-oxy]benzoate + S-adenosyl-L-methionine + H2O = 6-amino-6-deoxyfutalosine + hydrogencarbonate + L-methionine + H(+) [RHEA:33075]
Member: cyclic dehypoxanthinyl futalosine synthase (EC 1.21.98.1). Genes: mqnC (E0H26_23540, A0A4R0G7J2)
  dehypoxanthine futalosine + S-adenosyl-L-methionine = cyclic dehypoxanthinylfutalosinate + 5'-deoxyadenosine + L-methionine + H(+) [RHEA:33083]
Member: 5,8-dihydroxy-2-naphthoate synthase (EC 4.1.99.29). Genes: mqnD (E0H26_03120, A0A4R0GPU0)
  cyclic dehypoxanthinylfutalosinate = 1,4-dihydroxy-6-naphthoate + dihydroxyacetone [RHEA:33087]
Member: chorismate dehydratase (EC 4.2.1.151). Genes: mqnA (E0H26_23590, A0A4R0GA23)
  chorismate = 3-[(1-carboxyvinyl)-oxy]benzoate + H2O [RHEA:40051]

Pathway: menaquinone biosynthesis (quinol/quinone metabolism) in Micromonospora zingiberis.
